Organism: Cucumis melo

Inferred computationally, by protein orthology, from the curated rice pathway; names of forms and residue numbers follow that pathway's proteins.

Steps in order:

(1) L-Glu converts to NAcGlu
Inputs: L-Glu + Ac-CoA
Outputs: NAcGlu + CoA-SH
Location: plastid stroma
Catalysed by: LOC103484863, L-glutamate N-acetyltransferase activity, acting on acetyl-CoA as donor (EC 2.3.1.1)
Where:
  L-Glu = L-glutamate(1-)
  Ac-CoA = acetyl-CoA(4-)
  NAcGlu = N-acetyl-L-glutamic acid
  CoA-SH = coenzyme A(4-)
Next: step 2

(2) Conversion of NAcGlu to N-acetylglutamyl phosphate
Inputs: NAcGlu + ATP
Outputs: N-acetylglutamyl-phosphate + ADP
Location: plastid stroma
Catalysed by: LOC103488250, acetylglutamate kinase activity (EC 2.7.2.8)
Where:
  N-acetylglutamyl-phosphate = N-acetyl-L-gamma-glutamyl phosphate
Next: step 3

(3) Conversion of N-acetylglutamyl phosphate to N-acetyl-L-glutamate-5-semialdehyde
Inputs: N-acetylglutamyl-phosphate + NADPH
Outputs: N-acetyl-L-glutamate 5-semialdehyde + NADP+ + Pi
Location: plastid stroma
Catalysed by: LOC103498413, N-acetyl-gamma-glutamyl-phosphate reductase (NADP+) activity (EC 1.2.1.38)
Where:
  N-acetyl-L-glutamate 5-semialdehyde = 2-acetamido-5-oxopentanoic acid
Next: step 4

(4) Conversion of L-Glu to N-acetyl-L-ornithine
Inputs: L-Glu + N-acetyl-L-glutamate 5-semialdehyde
Outputs: N-acetyl-L-ornithine + 2OG
Location: plastid stroma
Catalysed by: LOC103499829, aspartate-semialdehyde dehydrogenase (NADP+) activity (EC 1.2.1.11)
Where:
  N-acetyl-L-ornithine = N(2)-acetyl-L-ornithine
  2OG = 2-oxoglutarate(2-)
Next: step 5, step 6

(5) Synthesis of L-Ornithine catalyzed by acetyltransferase
Inputs: N-acetyl-L-ornithine + L-Glu
Outputs: L-Orn + NAcGlu
Location: plastid stroma
Catalysed by: LOC103486405, L-glutamate N-acetyltransferase activity, acting on acetyl-L-ornithine as donor (EC 2.3.1.35)
Where:
  L-Orn = L-ornithinium(1+)
Next: step 7
Leads on, in another pathway, to: ornithine carbamoyltransferase; Ornithine carbamoyltransferase; ornithine carbamoyltransferase (L-ornithine to L-citrulline)

(6) Synthesis of L-Ornithine catalyzed by deacetylase
Inputs: N-acetyl-L-ornithine + H2O
Outputs: L-Orn + CH3COO-
Location: plastid stroma
Catalysed by: Homologues of Acetylornithine deacetylase, acetylornithine deacetylase activity (EC 3.5.1.16)
Where:
  CH3COO- = acetic acid
  Homologues of Acetylornithine deacetylase = any of LOC103503528, MELO3C003398.2, MELO3C003399.2
Next: step 7
Leads on, in another pathway, to: ornithine carbamoyltransferase; ornithine carbamoyltransferase (L-ornithine to L-citrulline)

(7) Conversion of L-Ornithine to L-citrulline
Inputs: L-Orn + CAP
Outputs: L-Cit + Pi
Location: plastid stroma
Catalysed by: MELO3C003814.2, ornithine carbamoyltransferase activity (EC 2.1.3.3)
Where:
  CAP = carbamoyl phosphate
  L-Cit = L-citrulline zwitterion
Follows, from another pathway: arginase
Next: step 8

(8) Conversion of L-citrulline to L-argininosuccinate
Inputs: L-Asp + L-Cit + ATP
Outputs: N-(L-Arginino)succinate + PPi + adenosine 5'-monophosphate
Location: plastid stroma
Catalysed by: MELO3C002352.2, argininosuccinate synthase activity (EC 6.3.4.5)
Where:
  L-Asp = L-aspartate(1-)
  N-(L-Arginino)succinate = (N(omega)-L-arginino)succinate(1-)

Members (10): LOC103484863, LOC103486405, LOC103488250, LOC103498413, LOC103499829, LOC103503528, MELO3C002352.2, MELO3C003398.2, MELO3C003399.2, MELO3C003814.2

These steps make up the pathway: Arginine biosynthesis
Plant Reactome R-CML-1119263; GO: obsolete L-arginine biosynthetic process via ornithine (GO:0042450)

Part of: Amino acid biosynthesis